Glycolysis in Xylanimonas cellulosilytica DSM 15894

Genome GCF_000024965.1 (Actinomycetota); 10 of 18 orthologous groups present.

- Pgi, Glucose-6-phosphate isomerase (COG0166; EC 5.3.1.9): XCEL_RS00935 (WP_012876967.1, 571 aa)
- PfkA, 6-phosphofructokinase, ATP- or PPi-dependent (COG0205; EC 2.7.1.11;EC 2.7.1.90): XCEL_RS07600 (WP_012878286.1, 343 aa), XCEL_RS10050 (WP_012878760.1, 408 aa)
- RbsK, 6-phosphofructokinase, ribokinase family (COG0524; EC 2.7.1.11): XCEL_RS01370 (WP_012877054.1, 328 aa), XCEL_RS01915 (WP_012877162.1, 301 aa), XCEL_RS04540 (WP_012877682.1, 367 aa), XCEL_RS05035 (WP_012877782.1, 283 aa)
- Fba, Fructose bisphosphate aldolase, class II (COG0191; EC 4.1.2.13): XCEL_RS00405 (WP_012876864.1, 286 aa), XCEL_RS15780 (WP_012879885.1, 340 aa)
- TpiA, Triosephosphate isomerase (COG0149; EC 5.3.1.1): XCEL_RS07780 (WP_012878322.1, 261 aa)
- GapA, Glyceraldehyde-3-phosphate dehydrogenase (COG0057; EC 1.2.1.12): XCEL_RS07770 (WP_012878320.1, 334 aa), XCEL_RS11580 (WP_012879063.1, 339 aa)
- Pgk, 3-phosphoglycerate kinase (COG0126; EC 2.7.2.3): XCEL_RS07775 (WP_012878321.1, 405 aa)
- GpmA, Phosphoglycerate mutase, BPG-dependent (COG0588; EC 5.4.2.11): XCEL_RS14925 (WP_050758536.1, 245 aa)
- Eno, Enolase (COG0148; EC 4.2.1.11): XCEL_RS13510 (WP_012879438.1, 427 aa)
- PykF, Pyruvate kinase (COG0469; EC 2.7.1.40): XCEL_RS07550 (WP_012878277.1, 478 aa)
Not found in this genome: Glk (COG0837), Hxk (COG5026), OxdD (COG2140), Pfk2 (COG4809), Fba1 (COG3588), FbaB (COG1830), GpmI (COG0696), ApgM (COG3635)
